EMBL GEMs Nocardioides terrae CGMCC 1 7056: Methionine Metabolism
Organism: Nocardioides terrae CGMCC 1 7056
20 reactions and 14 genes.
The model file names no subsystems; reactions are grouped by the subsystem or pathway that their identifiers have in BiGG, VMH, KEGG or MetaCyc, so a group may be only a fragment of its pathway.

1. Homoserine O trans acetylase (HSERTA), EC 2.3.1.31
   Acetyl-CoA + L-Homoserine <-> CoA + O Acetyl L homoserine  (cytosol)

2. O acetylhomoserine  thiol  lyase (AHSERL2), EC 2.5.1.49
   Hydrogen sulfide + O Acetyl L homoserine -> Acetate + H+ + L-Homocysteine  (cytosol)
   Genes: WP_091124314.1

3. Adenosylhomocysteinase (AHCi), EC 3.3.1.1
   S-Adenosyl-L-homocysteine + H2O <-> Adenosine + L-Homocysteine  (cytosol)
   Genes: WP_091119391.1

4. Cystathionine beta synthase (CYSTS), EC 4.2.1.22
   L-Homocysteine + L-Serine -> L-Cystathionine + H2O  (cytosol)
   Genes: WP_091126673.1

5. Cystathionine b-lyase (CYSTL), EC 4.4.1.8
   L-Cystathionine + H2O -> L-Homocysteine + Ammonium + Pyruvate  (cytosol)
   Genes: WP_091126376.1 or WP_091126646.1

6. Homocysteine S-methyltransferase (HCYSMT), EC 2.1.1.10
   S-Adenosyl-L-methionine + L-Homocysteine -> S-Adenosyl-L-homocysteine + H+ + L-Methionine  (cytosol)
   Genes: WP_091122121.1

7. Cytosine 5 methyltransferase (CYTOM), EC 2.1.1.37
   S-Adenosyl-L-methionine + Cytosine <-> S-Adenosyl-L-homocysteine + H+ + 5-Methylcytosine  (cytosol)

8. Methionine adenosyltransferase (METAT), EC 2.5.1.6
   ATP + H2O + L-Methionine -> S-Adenosyl-L-methionine + Phosphate + Diphosphate  (cytosol)
   Genes: WP_091125236.1

9. Methionine g lyase (METGL), EC 4.4.1.11
   H2O + L-Methionine -> 2-Oxobutanoate + Ammonium + Methanethiol  (cytosol)
   Genes: WP_091124314.1

10. Methionine oxidation (spontaneous) (METOX1s)
   Hydrogen peroxide + L-Methionine -> H2O + L-Methionine Sulfoxide  (cytosol)
   Genes: none (spontaneous)

11. L-methionine-S-oxide reductase (METSOXR1), EC 1.8.4.14
   L-Methionine Sulfoxide + Reduced thioredoxin -> H2O + L-Methionine + Oxidized thioredoxin  (cytosol)
   Genes: WP_091126537.1 or WP_091126538.1 or (WP_091118948.1 and WP_091119842.1) or (WP_091119842.1 and WP_091126021.1)

12. Methionine oxidation 2 (spontaneous) (METOX2s)
   Hydrogen peroxide + L-Methionine -> H2O + L-methionine-R-sulfoxide  (cytosol)
   Genes: none (spontaneous)

13. L-methionine-R-sulfoxide reductase (METSOXR2), EC 1.8.4.14
   L-methionine-R-sulfoxide + Reduced thioredoxin -> H2O + L-Methionine + Oxidized thioredoxin  (cytosol)
   Genes: WP_091122362.1 or WP_091126538.1

14. Methionine synthase (METS), EC 2.1.1.13
   5-Methyltetrahydrofolate + L-Homocysteine -> H+ + L-Methionine + 5,6,7,8-Tetrahydrofolate  (cytosol)
   Genes: WP_091123445.1

15. METS (METS_1), EC 2.1.1.13
   5-Methyltetrahydrofolate + L-Homocysteine -> L-Methionine + 5,6,7,8-Tetrahydrofolate  (cytosol)
   Genes: WP_091123445.1

16. Metb1 (METB1), EC 2.5.1.48
   L-Cysteine + O Acetyl L homoserine -> Acetate + L-Cystathionine + H+  (cytosol)
   Genes: WP_091124314.1

17. Homoserine O-succinyltransferase (HSST), EC 2.3.1.46
   L-Homoserine + Succinyl-CoA -> CoA + O-Succinyl-L-homoserine  (cytosol)

18. O-succinylhomoserine lyase (L-cysteine) (SHSL1), EC 2.5.1.48
   L-Cysteine + O-Succinyl-L-homoserine -> L-Cystathionine + H+ + Succinate  (cytosol)
   Genes: WP_091124314.1

19. O-succinylhomoserine lyase (H2S) (SHSL2r), EC 2.5.1.48
   Hydrogen sulfide + O-Succinyl-L-homoserine -> H+ + L-Homocysteine + Succinate  (cytosol)
   Genes: WP_091124314.1

20. O succinylhomoserine lyase  elimination   reversible (SHSL4r), EC 4.2.99.9
   H2O + O-Succinyl-L-homoserine -> 2-Oxobutanoate + H+ + Ammonium + Succinate  (cytosol)
   Genes: WP_091124314.1